L-fucose degradation in Saliterribacillus persicus

Class: Carbohydrate degradation. Proteins placed by automatic annotation (unreviewed entries).

Sub-pathway: L-lactaldehyde and glycerone phosphate from L-fucose
Step 1 of 3: L-fucose isomerase (EC 5.3.1.25). Genes: fucI (DFR57_10197, A0A368YC20)
  L-fucose = L-fuculose [RHEA:17233]
